AGORA2 Candidatus Soleaferrea massiliensis AP7: Histidine metabolism
Organism: Candidatus Soleaferrea massiliensis AP7
11 reactions and 12 genes.

reaction | equation | compartment | EC | gene rule | PMID
ATP phosphoribosyltransferase | ATP + 5-Phospho-alpha-D-ribose 1-diphosphate => Diphosphate + 1-(5-Phosphoribosyl)-ATP | cytosol | 2.4.2.17 | BN348_RS04875 or (unknown gene and BN348_RS04865) | -
phosphoribosyl-ATP pyrophosphatase | H2O + 1-(5-Phosphoribosyl)-ATP => H+ + Diphosphate + 1-(5-Phosphoribosyl)-AMP | cytosol | 3.6.1.31 | (BN348_RS04915 or BN348_RS04910) and (BN348_RS04910 or BN348_RS04915) | -
phosphoribosyl-AMP cyclohydrolase | H2O + 1-(5-Phosphoribosyl)-AMP => 1-(5-Phosphoribosyl)-5-[(5-phosphoribosylamino)methylideneamino]imidazole-4-carboxamide | cytosol | 3.5.4.19 | (BN348_RS04910 or BN348_RS04915) and (BN348_RS04915 or BN348_RS04910) | -
1-(5-phosphoribosyl)-5-[(5-phosphoribosylamino)methylideneamino)imidazole-4-carboxamide isomerase | 1-(5-Phosphoribosyl)-5-[(5-phosphoribosylamino)methylideneamino]imidazole-4-carboxamide <=> 5-[(5-phospho-1-deoxyribulos-1-ylamino)methylideneamino]-1-(5-phosphoribosyl)imidazole-4-carboxamide | cytosol | 5.3.1.16 | BN348_RS04900 | -
Imidazole-glycerol-3-phosphate synthase | L-glutamine + 5-[(5-phospho-1-deoxyribulos-1-ylamino)methylideneamino]-1-(5-phosphoribosyl)imidazole-4-carboxamide => 5-Amino-1-(5-Phospho-D-ribosyl)imidazole-4-carboxamide + D-erythro-1-(Imidazol-4-yl)glycerol 3-phosphate + L-glutamate + H+ | cytosol | 2.4.2.- | BN348_RS04905 and BN348_RS04895 | -
imidazoleglycerol-phosphate dehydratase | D-erythro-1-(Imidazol-4-yl)glycerol 3-phosphate => H2O + 3-(Imidazol-4-yl)-2-oxopropyl phosphate | cytosol | 4.2.1.19 | BN348_RS04890 | -
Histidinol-phosphate aminotransferase (EC 2.6.1.9) | 2-Oxoglutarate + L-Histidinol phosphate <=> L-glutamate + 3-(Imidazol-4-yl)-2-oxopropyl phosphate | cytosol | 2.6.1.9 | unknown gene and BN348_RS04885 | -
histidinol-phosphatase | H2O + L-Histidinol phosphate => L-Histidinol + phosphate | cytosol | 3.1.3.15 | BN348_RS10695 | -
L-histidinol:NAD+ oxidoreductase | L-Histidinol + NAD+ <=> H+ + L-Histidinal + NADH | cytosol | - | BN348_RS04880 | -
L-histidinal:NAD+ oxidoreductase | H2O + L-Histidinal + NAD+ => 2 H+ + L-histidine + NADH | cytosol | - | BN348_RS04880 | -
Imidazole Acetaldeyde Dehydrogenase | H2O + imidazole-4-acetaldehyde + NAD+ => 2 H+ + imidazol-4-ylacetate + NADH | cytosol | 1.2.1.3 | BN348_RS13315 | -